Dimethylallyl diphosphate biosynthesis in Isoptericola variabilis 225

Class: Isoprenoid biosynthesis. Proteins placed by automatic annotation (unreviewed entries).

Sub-pathway: dimethylallyl diphosphate from (2E)-4-hydroxy-3-methylbutenyl diphosphate
Step 1 of 1: 4-hydroxy-3-methylbut-2-enyl diphosphate reductase (EC 1.17.7.4). Genes: ispH (Isova_0909, F6FPI0)
  isopentenyl diphosphate + 2 oxidized [2Fe-2S]-[ferredoxin] + H2O = (2E)-4-hydroxy-3-methylbut-2-enyl diphosphate + 2 reduced [2Fe-2S]-[ferredoxin] + 2 H(+) [RHEA:24488]
  dimethylallyl diphosphate + 2 oxidized [2Fe-2S]-[ferredoxin] + H2O = (2E)-4-hydroxy-3-methylbut-2-enyl diphosphate + 2 reduced [2Fe-2S]-[ferredoxin] + 2 H(+) [RHEA:24825]

Sub-pathway: dimethylallyl diphosphate from isopentenyl diphosphate
Step 1 of 1: isopentenyl-diphosphate Delta-isomerase (EC 5.3.3.2). Genes: idi (Isova_2884, F6FVR8)
  isopentenyl diphosphate = dimethylallyl diphosphate [RHEA:23284]
